drug psychosis
Mus musculus, Rat Genome Database disease ontology annotations

Identifier: DOID:1742
Synonyms: drug-induced psychosis; drug-induced psychotic disorder
Parent terms: is a drug-induced mental disorder
Evidence codes: ISO sequence orthology

Genes annotated directly (6):
- Arrb2 (arrestin, beta 2): ISO PMID:26174132
- Drd2 (dopamine receptor D2): ISO PMID:26174132
- Gad1 (glutamate decarboxylase 1): ISO PMID:24200867 | susceptibility, ISO PMID:27967329
- Gad2 (glutamic acid decarboxylase 2): susceptibility, ISO PMID:27967329
- Oprm1 (opioid receptor, mu 1): ISO PMID:16402083
- Slc1a2 (solute carrier family 1 (glial high affinity glutamate transporter), member 2): susceptibility, ISO PMID:36836504
